Polycomb repressive complex - Bos taurus (cow)
KEGG pathway bta03083
Organism: Bos taurus (cow) (Eukaryotes > Animals > Mammals > Artiodactyla)
The steps and any description are KEGG's general ones. This genome's genes are matched to them by orthology.
Class: Genetic Information Processing > Chromosome

## Genes
SKP1 (615427): S-phase kinase-associated protein 1 [K03094]
CSNK2B (539235): casein kinase II subunit beta [K03115]
MAX (540616): protein max [K04453]
EP300 (112446776): histone acetyltransferase p300 [K04498; EC 2.3.1.48]
CREBBP (505453): CREB-binding protein [K04498; EC 2.3.1.48]
TFDP1 (534579): transcription factor Dp-1 [K04683]
HDAC1 (404126): histone deacetylase 1 [K06067; EC 3.5.1.98]
HDAC2 (407223): histone deacetylase 2 [K06067; EC 3.5.1.98]
UBE2D3 (326583): ubiquitin-conjugating enzyme E2 D3 [K06689; EC 2.3.2.23]
UBE2D4 (511801): ubiquitin-conjugating enzyme E2 D4 [K06689; EC 2.3.2.23]
UBE2D1 (535287): ubiquitin-conjugating enzyme E2 D1 [K06689; EC 2.3.2.23]
UBE2D2 (541003): ubiquitin-conjugating enzyme E2 D2 [K06689; EC 2.3.2.23]
BAP1 (100124510): ubiquitin carboxyl-terminal hydrolase BAP1 [K08588; EC 3.4.19.12]
YY1 (534353): transcriptional repressor protein YY1 [K09201]
132344338: transcription factor E2F6-like [K09390]
E2F6 (514085): transcription factor E2F6 [K09390]
FOXK2 (532359): forkhead box protein K2 [K09404]
FOXK1 (781626): forkhead box protein K1 isoform X2 [K09404]
OGT (532053): UDP-N-acetylglucosamine--peptide N-acetylglucosaminyltransferase 110 kDa subunit [K09667; EC 2.4.1.255]
KDM2A (540141): lysine-specific demethylase 2A isoform X1 [K10276; EC 1.14.11.27]
KDM2B (614487): lysine-specific demethylase 2B isoform X6 [K10276; EC 1.14.11.27]
RING1 (100125778): E3 ubiquitin-protein ligase RING1 [K10695; EC 2.3.2.27]
RNF2 (540090): E3 ubiquitin-protein ligase RING2 [K10695; EC 2.3.2.27]
RBBP4 (767940): histone-binding protein RBBP4 [K10752]
790218: LOW QUALITY PROTEIN: histone-binding protein RBBP4-like [K10752]
EZH2 (509106): histone-lysine N-methyltransferase EZH2 [K11430; EC 2.1.1.356]
CBX2 (506628): chromobox protein homolog 2 [K11451]
CBX4 (767865): E3 SUMO-protein ligase CBX4 isoform X1 [K11452; EC 2.3.2.-]
CBX6 (513830): chromobox protein homolog 6 [K11453]
CBX7 (525770): chromobox protein homolog 7 [K11454]
CBX8 (506458): chromobox protein homolog 8 [K11455]
PHC1 (540021): polyhomeotic-like protein 1 [K11456]
PHC2 (537511): polyhomeotic-like protein 2 [K11457]
PHC3 (534916): polyhomeotic-like protein 3 [K11458]
BMI1 (510666): polycomb complex protein BMI-1 [K11459]
PCGF2 (505147): polycomb group RING finger protein 2 [K11460]
SCMH1 (540926): polycomb protein SCMH1 [K11461]
EED (404183): polycomb protein EED [K11462]
SUZ12 (538774): polycomb protein SUZ12 [K11463]
SCML1 (786670): sex comb on midleg-like protein 1 isoform X1 [K11464]
SCML2 (523477): sex comb on midleg-like protein 2 [K11465]
PHF1 (508957): PHD finger protein 1 [K11467]
YAF2 (536696): YY1-associated factor 2 [K11468]
RYBP (616217): RING1 and YY1-binding protein [K11469]
PCGF6 (507739): polycomb group RING finger protein 6 [K11470]
ASXL2 (100140419): putative Polycomb group protein ASXL2 isoform X1 [K11471]
ASXL1 (522091): polycomb group protein ASXL1 isoform X1 [K11471]
ASXL3 (538107): putative Polycomb group protein ASXL3 isoform X1 [K11471]
JARID2 (528253): protein Jumonji isoform X1 [K11478]
AURKB (360192): aurora kinase B [K11479; EC 2.7.11.1]
MTF2 (615211): metal-response element-binding transcription factor 2 [K11485]
PHF19 (532056): PHD finger protein 19 [K11486]
PCGF1 (539040): polycomb group RING finger protein 1 [K11487]
PCGF3 (615967): polycomb group RING finger protein 3 [K11488]
PCGF5 (528946): polycomb group RING finger protein 5 [K11489]
CBX3 (539788): chromobox protein homolog 3 [K11586]
RBBP7 (537402): histone-binding protein RBBP7 [K11659]
DCAF7 (516678): DDB1- and CUL4-associated factor 7 [K11805]
USP7 (514813): ubiquitin carboxyl-terminal hydrolase 7 isoform X3 [K11838; EC 3.4.19.12]
USP16 (519992): ubiquitin carboxyl-terminal hydrolase 16 [K11844; EC 3.4.19.12]
USP45 (540972): ubiquitin carboxyl-terminal hydrolase 45 [K11844; EC 3.4.19.12]
100297540: testis-expressed protein 10 [K14827]
TEX10 (522819): testis-expressed sequence 10 protein [K14827]
WDR5 (100125836): WD repeat-containing protein 5 [K14963]
WDR5B (100138335): WD repeat-containing protein 5B [K14963]
HCFC1 (512908): host cell factor 1 isoform X1 [K14966]
EZH1 (533087): histone-lysine N-methyltransferase EZH1 [K17451; EC 2.1.1.356]
AEBP2 (537791): zinc finger protein AEBP2 [K17452]
AUTS2 (615936): autism susceptibility gene 2 protein isoform X8 [K23214]
BCOR (784529): BCL-6 corepressor [K23215]
MBD5 (541084): methyl-CpG-binding domain protein 5 [K23219]
MGA (532556): MAX gene-associated protein [K23399]
BCORL1 (540023): BCL-6 corepressor-like protein 1 [K26199]
FBRS (615050): probable fibrosin-1 [K26253]
FBRSL1 (785549): fibrosin-1-like protein isoform X1 [K26254]
EPOP (100296460): elongin BC and Polycomb repressive complex 2-associated protein [K26259]
LCOR (100849063): ligand-dependent corepressor isoform X1 [K26260]
SFMBT1 (511984): scm-like with four MBT domains protein 1 [K26269]
SFMBT2 (528635): scm-like with four MBT domains protein 2 [K26269]
MBD6 (783807): methyl-CpG-binding domain protein 6 [K26585]
